FAD biosynthesis in Veillonella dispar ATCC 17748

Class: Cofactor biosynthesis. Proteins placed by automatic annotation (unreviewed entries).

Sub-pathway: FAD from FMN
Step 1 of 1: FAD synthase (EC 2.7.7.2); riboflavin kinase (EC 2.7.1.26). Genes: ribF (VEIDISOL_01304, C4FR81)
  FMN + ATP + H(+) = FAD + diphosphate [RHEA:17237]
  riboflavin + ATP = FMN + ADP + H(+) [RHEA:14357]
